Folate biosynthesis in Thermoplasma volcanium GSS1

Genome GCF_000011185.1 (Thermoplasmatota); 3 of 9 orthologous groups present.

- FolE2, GTP cyclohydrolase II (COG1469; EC 3.5.4.16): TVG_RS06510 (WP_010917472.1, 284 aa)
  GTP + H2O = 7,8-dihydroneopterin 3'-triphosphate + formate + H(+)
- FolP, Dihydropteroate synthase (COG0294; EC 2.5.1.15): TVG_RS00815 (WP_010916409.1, 340 aa)
  (7,8-dihydropterin-6-yl)methyl diphosphate + 4-aminobenzoate = 7,8-dihydropteroate + diphosphate
- FolC, Folylpolyglutamate synthase/Dihydrofolate synthase (COG0285; EC 6.3.2.12;EC 6.3.2.17): TVG_RS04090 (WP_010917015.1, 428 aa)
  7,8-dihydropteroate + L-glutamate + ATP = 7,8-dihydrofolate + ADP + phosphate + H(+); (6S)-5,6,7,8-tetrahydrofolyl-(gamma-L-Glu)(n) + L-glutamate + ATP = (6S)-5,6,7,8-tetrahydrofolyl-(gamma-L-Glu)(n+1) + ADP + phosphate + H(+)
Not found in this genome: FolE (COG0302), NIF3 (COG0327), PhoA (COG1785), FolB (COG1539), FolK (COG0801), FolA (COG0262)
